# Propanoate metabolism - Neorhizobium galegae bv. officinalis bv. officinalis HAMBI 1141
KEGG pathway ngl00640
Organism: Neorhizobium galegae bv. officinalis bv. officinalis HAMBI 1141 (Prokaryotes > Bacteria > Alphaproteobacteria > Neorhizobium)
The steps and any description are KEGG's general ones. This genome's genes are matched to them by orthology.
Class: Metabolism > Carbohydrate metabolism

## Propanoyl-CoA metabolism, propanoyl-CoA => succinyl-CoA (module M00741, complete in this genome)
(1) Propanoyl-CoA => (S)-Methylmalonyl-CoA. ATP + Propanoyl-CoA + HCO3- <=> ADP + Orthophosphate + (S)-Methylmalonyl-CoA (R01859, EC 6.4.1.3). Catalysed by propionyl-CoA carboxylase alpha subunit: RG1141_CH41040; propionyl-CoA carboxylase beta subunit: RG1141_CH41010.
(2) (S)-Methylmalonyl-CoA <=> (R)-Methylmalonyl-CoA. (R)-Methylmalonyl-CoA <=> (S)-Methylmalonyl-CoA (R02765, EC 5.1.99.1). Catalysed by methylmalonyl-CoA/ethylmalonyl-CoA epimerase: RG1141_CH11960.
(3) (R)-Methylmalonyl-CoA <=> Succinyl-CoA (R00833, EC 5.4.99.2). Catalysed by methylmalonyl-CoA mutase: RG1141_CH41050.

## Further reactions
Propenoyl-CoA <=> 3-Hydroxypropionyl-CoA. 3-Hydroxypropionyl-CoA <=> Propenoyl-CoA + H2O (R03045, EC 4.2.1.17). Catalysed by enoyl-CoA hydratase: RG1141_CH45230; 3-hydroxyacyl-CoA dehydrogenase / enoyl-CoA hydratase / 3-hydroxybutyryl-CoA epimerase: RG1141_PA05190.
3-Oxopropanoate => Acetyl-CoA. 3-Oxopropanoate + CoA + NAD+ <=> Acetyl-CoA + CO2 + NADH + H+ (R00705, EC 1.2.1.18, 1.2.1.27). Catalysed by malonate-semialdehyde dehydrogenase (acetylating) / methylmalonate-semialdehyde dehydrogenase: RG1141_CH03200.
3-Oxopropanoate => Acetyl-CoA. 3-Oxopropanoate + CoA + NADP+ <=> Acetyl-CoA + CO2 + NADPH + H+ (R00706, EC 1.2.1.18). Catalysed by malonate-semialdehyde dehydrogenase (acetylating) / methylmalonate-semialdehyde dehydrogenase: RG1141_CH03200.
Propanoyl-CoA <=> Propionyladenylate. Propionyladenylate + CoA <=> AMP + Propanoyl-CoA (R00926, EC 6.2.1.1, 6.2.1.17). Catalysed by acetyl-CoA synthetase: acsA (RG1141_CH04230), RG1141_CH39710; propionyl-CoA synthetase: RG1141_CH39730.
Propionyladenylate <=> Propanoate. ATP + Propanoate <=> Diphosphate + Propionyladenylate (R01354, EC 6.2.1.1, 6.2.1.17). Catalysed by acetyl-CoA synthetase: acsA, RG1141_CH39710; propionyl-CoA synthetase: RG1141_CH39730.
Propanoate <=> Propanoyl-CoA. ATP + Propanoate + CoA <=> ADP + Orthophosphate + Propanoyl-CoA (R00920, EC 6.2.1.13). Catalysed by acetate---CoA ligase (ADP-forming): RG1141_CH33120, RG1141_PA00820.
Propanoyl phosphate <=> Propanoyl-CoA. Propanoyl-CoA + Orthophosphate <=> Propanoyl phosphate + CoA (R00921, EC 2.3.1.8). Catalysed by phosphate acetyltransferase: RG1141_CH03490.
Thiamin diphosphate + 2-Oxobutanoate => 2-(alpha-Hydroxypropyl)thiamine diphosphate. 2-Oxobutanoate + Thiamin diphosphate <=> 2-(alpha-Hydroxypropyl)thiamine diphosphate + CO2 (R10996, EC 1.2.4.4). Catalysed by 2-oxoisovalerate dehydrogenase E1 component subunit alpha: RG1141_CH28250; 2-oxoisovalerate dehydrogenase E1 component subunit beta: RG1141_CH28240.
2-(alpha-Hydroxypropyl)thiamine diphosphate + Enzyme N6-(lipoyl)lysine <=> Enzyme N6-(S-propyldihydrolipoyl)lysine + Thiamin diphosphate (R10997, EC 1.2.4.4). Catalysed by 2-oxoisovalerate dehydrogenase E1 component subunit alpha: RG1141_CH28250; 2-oxoisovalerate dehydrogenase E1 component subunit beta: RG1141_CH28240.
Enzyme N6-(S-propyldihydrolipoyl)lysine => Enzyme N6-(dihydrolipoyl)lysine + Propanoyl-CoA. Propanoyl-CoA + Enzyme N6-(dihydrolipoyl)lysine <=> CoA + Enzyme N6-(S-propyldihydrolipoyl)lysine (R10998, EC 2.3.1.168). Catalysed by 2-oxoisovalerate dehydrogenase E2 component (dihydrolipoyl transacylase): RG1141_CH28230.
Enzyme N6-(dihydrolipoyl)lysine => Enzyme N6-(lipoyl)lysine. Enzyme N6-(dihydrolipoyl)lysine + NAD+ <=> Enzyme N6-(lipoyl)lysine + NADH + H+ (R07618, EC 1.8.1.4). Catalysed by dihydrolipoyl dehydrogenase: RG1141_CH15570, RG1141_CH28220, RG1141_CH36030.
Propanoate <=> Propanoyl phosphate. ATP + Propanoate <=> ADP + Propanoyl phosphate (R01353, EC 2.7.2.1). Catalysed by acetate kinase: RG1141_CH03480.
Propenoyl-CoA => Propanoyl-CoA. Propanoyl-CoA + NADP+ <=> Propenoyl-CoA + NADPH + H+ (R00919, EC 1.3.1.-). Catalysed by acrylyl-CoA reductase (NADPH): RG1141_CH33170.
3-Oxopropanoate <=> beta-Alanine. L-Alanine + 3-Oxopropanoate <=> Pyruvate + beta-Alanine (R00907, EC 2.6.1.18). Catalysed by beta-alanine--pyruvate transaminase: RG1141_CH25930.
beta-Alanine <=> 3-Oxopropanoate. beta-Alanine + 2-Oxoglutarate <=> 3-Oxopropanoate + L-Glutamate (R00908, EC 2.6.1.19). Catalysed by 4-aminobutyrate aminotransferase: RG1141_PA08080; 4-aminobutyrate aminotransferase / (S)-3-amino-2-methylpropionate transaminase / 5-aminovalerate transaminase: RG1141_PB00340.
Acetyl-CoA => Malonyl-CoA. ATP + Acetyl-CoA + HCO3- <=> ADP + Orthophosphate + Malonyl-CoA (R00742, EC 6.4.1.2). Catalysed by acetyl-CoA carboxylase, biotin carboxylase subunit: RG1141_CH12390, RG1141_PA03280; acetyl-CoA carboxylase carboxyl transferase subunit alpha: RG1141_CH35600; acetyl-CoA carboxylase carboxyl transferase subunit beta: RG1141_CH40070; acetyl-CoA carboxylase biotin carboxyl carrier protein: RG1141_CH12400, RG1141_PA03270.
Malonyl-CoA => Acetyl-CoA. Malonyl-CoA <=> Acetyl-CoA + CO2 (R00233, EC 4.1.1.9). Catalysed by malonyl-CoA decarboxylase: RG1141_PA00210.
(S)-Methylmalonate semialdehyde => Propanoyl-CoA. (S)-Methylmalonate semialdehyde + CoA + NAD+ <=> Propanoyl-CoA + CO2 + NADH + H+ (R00935, EC 1.2.1.27). Catalysed by malonate-semialdehyde dehydrogenase (acetylating) / methylmalonate-semialdehyde dehydrogenase: RG1141_CH03200.
Succinate <=> Succinyl-CoA. ATP + Succinate + CoA <=> ADP + Orthophosphate + Succinyl-CoA (R00405, EC 6.2.1.5). Catalysed by succinyl-CoA synthetase alpha subunit: RG1141_CH36090; succinyl-CoA synthetase beta subunit: betA (RG1141_CH36100).
Glycerone phosphate => Methylglyoxal. Glycerone phosphate <=> Methylglyoxal + Orthophosphate (R01016, EC 4.2.3.3). Catalysed by methylglyoxal synthase: RG1141_CH43050.
Hydroxyacetone => Propane-1,2-diol. Propane-1,2-diol + NAD+ <=> Hydroxyacetone + NADH + H+ (R10717, EC 1.1.1.6). Catalysed by glycerol dehydrogenase: RG1141_PA01990.
(S)-Lactaldehyde <=> Methylglyoxal. (S)-Lactaldehyde + NAD+ <=> Methylglyoxal + NADH + H+ (R10715, EC 1.1.1.6). Catalysed by glycerol dehydrogenase: RG1141_PA01990.

## Modules complete in this genome
Propanoyl-CoA metabolism, propanoyl-CoA => succinyl-CoA (M00741)
